# Folate transport and metabolism - Thiolapillus brandeum
KEGG pathway tbn04981
Organism: Thiolapillus brandeum (Prokaryotes > Bacteria > other Gammaproteobacteria > Thiolapillus)
Projected from a reference pathway through KEGG orthologs, so not all of it need apply to this organism.
Class: Organismal Systems > Digestive system

## Genes
TBH_C0143: 5-formyltetrahydrofolate cyclo-ligase [K01934; EC 6.3.3.2]
TBH_C0041: dihydrofolate reductase [K00287; EC 1.5.1.3]
TBH_C0835: glycine hydroxymethyltransferase [K00600; EC 2.1.2.1]
thyA (TBH_C0040): thymidylate synthetase [K00560; EC 2.1.1.45]
TBH_C2747: 5-methyltetrahydrofolate--homocysteine methyltransferase [K00548; EC 2.1.1.13]
